Cell Envelope Biosynthesis in Mycetocola miduiensis CGMCC 1 11101
Subsystem of EMBL GEMs Mycetocola miduiensis CGMCC 1 11101, a genome-scale metabolic model of Mycetocola miduiensis CGMCC 1 11101. It holds 97 reactions and 39 genes.
The model file names no subsystems; reactions are grouped by the subsystem or pathway that their identifiers have in BiGG, VMH, KEGG or MetaCyc, so a group may be only a fragment of its pathway.

- Acetoacetyl-ACP + H+ + Nicotinamide adenine dinucleotide phosphate - reduced <=> (3R)-3-Hydroxyacyl-[acyl-carrier protein] + Nicotinamide adenine dinucleotide phosphate in the cytosol. 3-oxoacyl-[acyl-carrier-protein] reductase (n-C4:0) (EC 1.1.1.100), encoded by WP_090708213.1 or WP_090708438.1 or WP_090709251.1 or WP_090711385.1.
- (3R)-3-Hydroxyacyl-[acyl-carrier protein] => But-2-enoyl-[acyl-carrier protein] + H2O in the cytosol. 3-hydroxyacyl-[acyl-carrier-protein] dehydratase (n-C4:0) (EC 4.2.1.58), no gene assigned.
- But-2-enoyl-[acyl-carrier protein] + H+ + Nicotinamide adenine dinucleotide phosphate - reduced => Butyryl-ACP (n-C4:0ACP) + Nicotinamide adenine dinucleotide phosphate in the cytosol. Enoyl-[acyl-carrier-protein] reductase (NADPH) (n-C4:0) (EC 2.3.1.86), no gene assigned.
- Butyryl-ACP (n-C4:0ACP) + H+ + Malonyl-[acyl-carrier protein] => 3-Oxohexanoyl-[acyl-carrier protein] + Acyl carrier protein + CO2 in the cytosol. 3-oxoacyl-[acyl-carrier-protein] synthase (n-C6:0) (EC 2.3.1.86), encoded by WP_090711898.1.
- 3-Oxohexanoyl-[acyl-carrier protein] + H+ + Nicotinamide adenine dinucleotide phosphate - reduced <=> (R)-3-Hydroxyhexanoyl-[acyl-carrier protein] + Nicotinamide adenine dinucleotide phosphate in the cytosol. 3-oxoacyl-[acyl-carrier-protein] reductase (n-C6:0) (EC 2.3.1.86), encoded by WP_090708213.1 or WP_090708438.1 or WP_090709251.1 or WP_090711385.1.
- (R)-3-Hydroxyhexanoyl-[acyl-carrier protein] => H2O + Trans-Hex-2-enoyl-[acyl-carrier protein] in the cytosol. 3-hydroxyacyl-[acyl-carrier-protein] dehydratase (n-C6:0) (EC 4.2.1.59), no gene assigned.
- H+ + Nicotinamide adenine dinucleotide - reduced + Trans-Hex-2-enoyl-[acyl-carrier protein] => Hexanoyl-ACP (n-C6:0ACP) + Nicotinamide adenine dinucleotide in the cytosol. Enoyl-[acyl-carrier-protein] reductase (NADH) (n-C6:0) (EC 2.3.1.-), no gene assigned.
- H+ + Hexanoyl-ACP (n-C6:0ACP) + Malonyl-[acyl-carrier protein] => 3-Oxooctanoyl-[acyl-carrier protein] + Acyl carrier protein + CO2 in the cytosol. 3-oxoacyl-[acyl-carrier-protein] synthase (n-C8:0) (EC 2.3.1.86), encoded by WP_090711898.1.
- 3-Oxooctanoyl-[acyl-carrier protein] + H+ + Nicotinamide adenine dinucleotide phosphate - reduced <=> (R)-3-Hydroxyoctanoyl-[acyl-carrier protein] + Nicotinamide adenine dinucleotide phosphate in the cytosol. 3-oxoacyl-[acyl-carrier-protein] reductase (n-C8:0) (EC 2.3.1.86), encoded by WP_090708213.1 or WP_090708438.1 or WP_090709251.1 or WP_090711385.1.
- Acyl carrier protein + ATP + Tetradecanoate (n-C14:0) => AMP + Myristoyl-ACP (n-C14:0ACP) + Diphosphate in the cytosol. Acyl-[acyl-carrier-protein] synthetase (n-C14:0) (EC 6.2.1.20), no gene assigned.
- H+ + Malonyl-[acyl-carrier protein] + Myristoyl-ACP (n-C14:0ACP) => 3-Oxohexadecanoyl-[acyl-carrier protein] + Acyl carrier protein + CO2 in the cytosol. 3-oxoacyl-[acyl-carrier-protein] synthase (n-C16:0) (EC 2.3.1.86), encoded by WP_090711898.1.
- 3-Oxohexadecanoyl-[acyl-carrier protein] + H+ + Nicotinamide adenine dinucleotide phosphate - reduced <=> R-3-hydroxypalmitoyl-[acyl-carrier protein] + Nicotinamide adenine dinucleotide phosphate in the cytosol. 3-oxoacyl-[acyl-carrier-protein] reductase (n-C16:0) (EC 2.3.1.86), encoded by WP_090708213.1 or WP_090708438.1 or WP_090709251.1 or WP_090711385.1.
- R-3-hydroxypalmitoyl-[acyl-carrier protein] => H2O + Trans-Hexadec-2-enoyl-[acyl-carrier protein] in the cytosol. 3-hydroxyacyl-[acyl-carrier-protein] dehydratase (n-C16:0) (EC 4.2.1.59), no gene assigned.
- H+ + Nicotinamide adenine dinucleotide - reduced + Trans-Hexadec-2-enoyl-[acyl-carrier protein] => Nicotinamide adenine dinucleotide + Palmitoyl-ACP (n-C16:0ACP) in the cytosol. Enoyl-[acyl-carrier-protein] reductase (NADH) (n-C16:0) (EC 1.3.1.9), no gene assigned.
- H+ + Malonyl-[acyl-carrier protein] + Palmitoyl-ACP (n-C16:0ACP) => 3-Oxooctadecanoyl-[acyl-carrier protein] + Acyl carrier protein + CO2 in the cytosol. 3-oxoacyl-[acyl-carrier-protein] synthase (n-C18:0) (EC 2.3.1.41), encoded by WP_090711898.1.
- 3-Oxooctadecanoyl-[acyl-carrier protein] + H+ + Nicotinamide adenine dinucleotide phosphate - reduced <=> (R)-3-Hydroxyoctadecanoyl-[acyl-carrier protein] + Nicotinamide adenine dinucleotide phosphate in the cytosol. 3-oxoacyl-[acyl-carrier-protein] reductase (n-C18:0) (EC 1.1.1.100), encoded by WP_090708213.1 or WP_090708438.1 or WP_090709251.1 or WP_090711385.1.
- (R)-3-Hydroxyoctadecanoyl-[acyl-carrier protein] => H2O + Trans-octadec-2-enoyl-[acyl-carrier protein] in the cytosol. 3-hydroxyacyl-[acyl-carrier-protein] dehydratase (n-C18:0) (EC 4.2.1.61), no gene assigned.
- H+ + Nicotinamide adenine dinucleotide phosphate - reduced + Trans-octadec-2-enoyl-[acyl-carrier protein] => Nicotinamide adenine dinucleotide phosphate + Octadecanoyl-ACP (n-C18:0ACP) in the cytosol. Enoyl-[acyl-carrier-protein] reductase (NADPH) (n-C18:0) (EC 1.3.1.10), no gene assigned.
- Acyl carrier protein + ATP + Tetradecenoate (n-C14:1) => AMP + Diphosphate + Cis-tetradec-7-enoyl-[acyl-carrier protein] (n-C14:1) in the cytosol. Acyl-[acyl-carrier-protein] synthetase  (n-C14:1) (EC 6.2.1.20), no gene assigned.
- H+ + Malonyl-[acyl-carrier protein] + Cis-tetradec-7-enoyl-[acyl-carrier protein] (n-C14:1) => 3-oxo-cis-palm-9-eoyl-[acyl-carrier protein] + Acyl carrier protein + CO2 in the cytosol. 3-oxoacyl-[acyl-carrier-protein] synthase (n-C16:1) (EC 2.3.1.41), encoded by WP_090711898.1.
- 3-oxo-cis-palm-9-eoyl-[acyl-carrier protein] + H+ + Nicotinamide adenine dinucleotide phosphate - reduced => (R)-3-hydroxy-cis-palm-9-eoyl-[acyl-carrier protein] + Nicotinamide adenine dinucleotide phosphate in the cytosol. 3-oxoacyl-[acyl-carrier-protein] reductase (n-C16:1) (EC 1.1.1.100), encoded by WP_090708213.1 or WP_090708438.1 or WP_090709251.1 or WP_090711385.1.
- (R)-3-hydroxy-cis-palm-9-eoyl-[acyl-carrier protein] => H2O + Trans-3-cis-9-palmitoleoyl-[acyl-carrier protein] in the cytosol. 3-hydroxyacyl-[acyl-carrier-protein] dehydratase (n-C16:1) (EC 4.2.1.61), no gene assigned.
- H+ + Nicotinamide adenine dinucleotide - reduced + Trans-3-cis-9-palmitoleoyl-[acyl-carrier protein] => Cis-hexadec-9-enoyl-[acyl-carrier protein] (n-C16:1) + Nicotinamide adenine dinucleotide in the cytosol. Enoyl-[acyl-carrier-protein] reductase (NADH) (n-C16:1) (EC 1.3.1.9), no gene assigned.
- H+ + Cis-hexadec-9-enoyl-[acyl-carrier protein] (n-C16:1) + Malonyl-[acyl-carrier protein] => 3-oxo-cis-vacc-11-enoyl-[acyl-carrier protein] + Acyl carrier protein + CO2 in the cytosol. 3-oxoacyl-[acyl-carrier-protein] synthase (n-C18:1) (EC 2.3.1.179), encoded by WP_090711898.1.
- 3-oxo-cis-vacc-11-enoyl-[acyl-carrier protein] + H+ + Nicotinamide adenine dinucleotide phosphate - reduced => (R)-3-hydroxy-cis-vacc-11-enoyl-[acyl-carrier protein] + Nicotinamide adenine dinucleotide phosphate in the cytosol. 3-oxoacyl-[acyl-carrier-protein] reductase (n-C18:1) (EC 1.1.1.100), encoded by WP_090708213.1 or WP_090708438.1 or WP_090709251.1 or WP_090711385.1.
- (R)-3-hydroxy-cis-vacc-11-enoyl-[acyl-carrier protein] => H2O + Trans-3-cis-11-vacceoyl-[acyl-carrier protein] in the cytosol. 3-hydroxyacyl-[acyl-carrier-protein] dehydratase (n-C18:1) (EC 4.2.1.61), no gene assigned.
- H+ + Nicotinamide adenine dinucleotide - reduced + Trans-3-cis-11-vacceoyl-[acyl-carrier protein] => Nicotinamide adenine dinucleotide + Cis-octadec-11-enoyl-[acyl-carrier protein] (n-C18:1) in the cytosol. Enoyl-[acyl-carrier-protein] reductase (NADH) (n-C18:1) (EC 1.3.1.9), no gene assigned.
- Acyl carrier protein + ATP + Hexadecanoate (n-C16:0) => AMP + Palmitoyl-ACP (n-C16:0ACP) + Diphosphate in the cytosol. Acyl-[acyl-carrier-protein] synthetase  (n-C16:0) (EC 6.2.1.20), no gene assigned.
- Acyl carrier protein + ATP + Octadecanoate (n-C18:0) => AMP + Octadecanoyl-ACP (n-C18:0ACP) + Diphosphate in the cytosol. Acyl-[acyl-carrier-protein] synthetase  (n-C18:0) (EC 6.2.1.20), no gene assigned.
- Acyl carrier protein + ATP + Dodecanoate (n-C12:0) => AMP + Dodecanoyl-ACP (n-C12:0ACP) + Diphosphate in the cytosol. Acyl-[acyl-carrier-protein] synthetase  (n-C12:0) (EC 6.2.1.), no gene assigned.
- Dodecanoyl-ACP (n-C12:0ACP) + H+ + Malonyl-[acyl-carrier protein] => 3-Oxotetradecanoyl-[acyl-carrier protein] + Acyl carrier protein + CO2 in the cytosol. 3-oxoacyl-[acyl-carrier-protein] synthase (n-C14:0) (EC 2.3.1.86), encoded by WP_090711898.1.
- 3-Oxotetradecanoyl-[acyl-carrier protein] + H+ + Nicotinamide adenine dinucleotide phosphate - reduced <=> (R)-3-Hydroxytetradecanoyl-[acyl-carrier protein] + Nicotinamide adenine dinucleotide phosphate in the cytosol. 3-oxoacyl-[acyl-carrier-protein] reductase (n-C14:0) (EC 2.3.1.86), encoded by WP_090708213.1 or WP_090708438.1 or WP_090709251.1 or WP_090711385.1.
- (R)-3-Hydroxytetradecanoyl-[acyl-carrier protein] => H2O + Trans-Tetradec-2-enoyl-[acyl-carrier protein] in the cytosol. 3-hydroxyacyl-[acyl-carrier-protein] dehydratase (n-C14:0) (EC 4.2.1.59), no gene assigned.
- H+ + Nicotinamide adenine dinucleotide - reduced + Trans-Tetradec-2-enoyl-[acyl-carrier protein] => Myristoyl-ACP (n-C14:0ACP) + Nicotinamide adenine dinucleotide in the cytosol. Enoyl-[acyl-carrier-protein] reductase (NADH) (n-C14:0) (EC 2.3.1.-), no gene assigned.
- Acyl carrier protein + ATP + Octanoate (n-C8:0) => AMP + Octanoyl-ACP (n-C8:0ACP) + Diphosphate in the cytosol. Acyl-[acyl-carrier-protein] synthetase  (n-C8:0) (EC 6.2.1.), no gene assigned.
- H+ + Malonyl-[acyl-carrier protein] + Octanoyl-ACP (n-C8:0ACP) => 3-Oxodecanoyl-[acyl-carrier protein] + Acyl carrier protein + CO2 in the cytosol. 3-oxoacyl-[acyl-carrier-protein] synthase (n-C10:0) (EC 2.3.1.86), encoded by WP_090711898.1.
- 3-Oxodecanoyl-[acyl-carrier protein] + H+ + Nicotinamide adenine dinucleotide phosphate - reduced <=> (R)-3-Hydroxydecanoyl-[acyl-carrier protein] + Nicotinamide adenine dinucleotide phosphate in the cytosol. 3-oxoacyl-[acyl-carrier-protein] reductase (n-C10:0) (EC 2.3.1.86), encoded by WP_090708213.1 or WP_090708438.1 or WP_090709251.1 or WP_090711385.1.
- (R)-3-Hydroxydecanoyl-[acyl-carrier protein] => H2O + Trans-Dec-2-enoyl-[acyl-carrier protein] in the cytosol. 3-hydroxyacyl-[acyl-carrier-protein] dehydratase (n-C10:0) (EC 4.2.1.59), no gene assigned.
- H+ + Nicotinamide adenine dinucleotide phosphate - reduced + Trans-Dec-2-enoyl-[acyl-carrier protein] => Decanoyl-ACP (n-C10:0ACP) + Nicotinamide adenine dinucleotide phosphate in the cytosol. Enoyl-[acyl-carrier-protein] reductase (NADPH) (n-C10:0) (EC 2.3.1.86), no gene assigned.
- Decanoyl-ACP (n-C10:0ACP) + H+ + Malonyl-[acyl-carrier protein] => 3-Oxododecanoyl-[acyl-carrier protein] + Acyl carrier protein + CO2 in the cytosol. 3-oxoacyl-[acyl-carrier-protein] synthase (n-C12:0) (EC 2.3.1.86), encoded by WP_090711898.1.
- 3-Oxododecanoyl-[acyl-carrier protein] + H+ + Nicotinamide adenine dinucleotide phosphate - reduced <=> (R)-3-Hydroxydodecanoyl-[acyl-carrier protein] + Nicotinamide adenine dinucleotide phosphate in the cytosol. 3-oxoacyl-[acyl-carrier-protein] reductase (n-C12:0) (EC 2.3.1.86), encoded by WP_090708213.1 or WP_090708438.1 or WP_090709251.1 or WP_090711385.1.
- (R)-3-Hydroxydodecanoyl-[acyl-carrier protein] => H2O + Trans-Dodec-2-enoyl-[acyl-carrier protein] in the cytosol. 3-hydroxyacyl-[acyl-carrier-protein] dehydratase (n-C12:0) (EC 4.2.1.59), no gene assigned.
- H+ + Nicotinamide adenine dinucleotide phosphate - reduced + Trans-Dodec-2-enoyl-[acyl-carrier protein] => Dodecanoyl-ACP (n-C12:0ACP) + Nicotinamide adenine dinucleotide phosphate in the cytosol. Enoyl-[acyl-carrier-protein] reductase (NADPH) (n-C12:0) (EC 2.3.1.86), no gene assigned.
- 2 D-Alanine + ATP <=> ADP + D-Alanyl-D-alanine + H+ + Phosphate in the cytosol. D-alanine-D-alanine ligase (reversible) (EC 6.3.2.4), encoded by WP_090708761.1 or WP_090709315.1.
- D-Alanyl-D-alanine + ATP + UDP-N-acetylmuramoyl-L-alanyl-D-gamma-glutamyl-meso-2,6-diaminopimelate => ADP + H+ + Phosphate + UDP-N-acetylmuramoyl-L-alanyl-D-glutamyl-meso-2,6-diaminopimeloyl-D-alanyl-D-alanine in the cytosol. UDP-N-acetylmuramoyl-L-alanyl-D-glutamyl-meso-2,6-diaminopimeloyl-D-alanyl-D-alanine synthetase (EC 6.3.2.10), encoded by WP_090709843.1.
- Undecaprenyl phosphate + UDP-N-acetylmuramoyl-L-alanyl-D-glutamyl-meso-2,6-diaminopimeloyl-D-alanyl-D-alanine => Undecaprenyl-diphospho-N-acetylmuramoyl-L-alanyl-D-glutamyl-meso-2,6-diaminopimeloyl-D-alanyl-D-alanine + UMP in the cytosol. Phospho-N-acetylmuramoyl-pentapeptide-transferase (meso-2,6-diaminopimelate) (EC 2.7.8.13), encoded by WP_090709841.1.
- UDP-N-acetyl-D-glucosamine + Undecaprenyl-diphospho-N-acetylmuramoyl-L-alanyl-D-glutamyl-meso-2,6-diaminopimeloyl-D-alanyl-D-alanine => H+ + Undecaprenyl-diphospho-N-acetylmuramoyl-(N-acetylglucosamine)-L-ala-D-glu-meso-2,6-diaminopimeloyl-D-ala-D-ala + UDP in the cytosol. UDP-N-acetylglucosamine-N-acetylmuramyl-(pentapeptide)pyrophosphoryl-undecaprenol N-acetylglucosamine transferase (EC 2.4.1.227), encoded by WP_090709832.1.
- Ethanolamine => Acetaldehyde + Ammonium in the cytosol. Ethanolamine ammonia-lyase (EC 4.3.1.7), no gene assigned.
- ATP [cytosol] + Coenzyme A [cytosol] + Decanoate (n-C10:0) [periplasm] + H+ [periplasm] => AMP [cytosol] + Decanoyl-CoA (n-C10:0CoA) [cytosol] + H+ [cytosol] + Diphosphate [cytosol]. Fatty-acid-CoA ligase (decanoate transport via vectoral Co-A coupling), encoded by WP_090711651.1.
- Decanoyl-CoA (n-C10:0CoA) + H2O => Coenzyme A + Decanoate (n-C10:0) + H+ in the cytosol. Fatty-acid-CoA thioesterase (decanoate) (EC 3.1.2.2), encoded by WP_090709450.1.
- ATP [cytosol] + Coenzyme A [cytosol] + Dodecanoate (n-C12:0) [periplasm] + H+ [periplasm] => AMP [cytosol] + Dodecanoyl-CoA (n-C12:0CoA) [cytosol] + H+ [cytosol] + Diphosphate [cytosol]. Fatty-acid-CoA ligase (dodecanoate transport via vectoral Co-A coupling), encoded by WP_090711651.1.
- Dodecanoyl-CoA (n-C12:0CoA) + H2O => Coenzyme A + Dodecanoate (n-C12:0) + H+ in the cytosol. Fatty-acid-CoA thioesterase (dodecanoate) (EC 3.1.2.2), encoded by WP_090709450.1.
- ATP [cytosol] + Coenzyme A [cytosol] + H+ [periplasm] + Tetradecanoate (n-C14:0) [periplasm] => AMP [cytosol] + H+ [cytosol] + Diphosphate [cytosol] + Tetradecanoyl-CoA (n-C14:0CoA) [cytosol]. Fatty-acid-CoA ligase (tetradecanoate transport via vectoral Co-A coupling), encoded by WP_090711651.1.
- H2O + Tetradecanoyl-CoA (n-C14:0CoA) => Coenzyme A + H+ + Tetradecanoate (n-C14:0) in the cytosol. Fatty-acid-CoA thioesterase (tetradecanoate) (EC 3.1.2.2), encoded by WP_090709450.1.
- ATP [cytosol] + Coenzyme A [cytosol] + H+ [periplasm] + Tetradecenoate (n-C14:1) [periplasm] => AMP [cytosol] + H+ [cytosol] + Diphosphate [cytosol] + Tetradecenoyl-CoA (n-C14:1CoA) [cytosol]. Fatty-acid-CoA ligase (tetradecenoate transport via vectoral Co-A coupling), encoded by WP_090711651.1.
- H2O + Tetradecenoyl-CoA (n-C14:1CoA) => Coenzyme A + H+ + Tetradecenoate (n-C14:1) in the cytosol. Fatty-acid-CoA thioesterase (tetradecenoate), encoded by WP_090709450.1.
- ATP [cytosol] + Coenzyme A [cytosol] + H+ [periplasm] + Hexadecanoate (n-C16:0) [periplasm] => AMP [cytosol] + H+ [cytosol] + Palmitoyl-CoA (n-C16:0CoA) [cytosol] + Diphosphate [cytosol]. Fatty-acid-CoA ligase (hexadecanoate transport via vectoral Co-A coupling), encoded by WP_090711651.1.
- H2O + Palmitoyl-CoA (n-C16:0CoA) => Coenzyme A + H+ + Hexadecanoate (n-C16:0) in the cytosol. Fatty-acid-CoA thioesterase (hexadecanoate) (EC 3.1.2.22), encoded by WP_090709450.1.
- ATP [cytosol] + Coenzyme A [cytosol] + H+ [periplasm] + Hexadecenoate (n-C16:1) [periplasm] => AMP [cytosol] + H+ [cytosol] + Hexadecenoyl-CoA (n-C16:1CoA) [cytosol] + Diphosphate [cytosol]. Fatty-acid-CoA ligase (hexadecenoate transport via vectoral Co-A coupling), encoded by WP_090711651.1.
- H2O + Hexadecenoyl-CoA (n-C16:1CoA) => Coenzyme A + H+ + Hexadecenoate (n-C16:1) in the cytosol. Fatty-acid-CoA thioesterase (hexadecenoate), encoded by WP_090709450.1.
- ATP [cytosol] + Coenzyme A [cytosol] + H+ [periplasm] + Octadecanoate (n-C18:0) [periplasm] => AMP [cytosol] + H+ [cytosol] + Diphosphate [cytosol] + Stearoyl-CoA (n-C18:0CoA) [cytosol]. Fatty-acid-CoA ligase (octadecanoate transport via vectoral Co-A coupling), encoded by WP_090711651.1.
- H2O + Stearoyl-CoA (n-C18:0CoA) => Coenzyme A + H+ + Octadecanoate (n-C18:0) in the cytosol. Fatty-acid-CoA thioesterase (octadecanoate) (EC 3.1.2.2), encoded by WP_090709450.1.
- ATP [cytosol] + Coenzyme A [cytosol] + H+ [periplasm] + Octadecenoate (n-C18:1) [periplasm] => AMP [cytosol] + H+ [cytosol] + Octadecenoyl-CoA (n-C18:1CoA) [cytosol] + Diphosphate [cytosol]. Fatty-acid-CoA ligase (octadecenoate transport via vectoral Co-A coupling), encoded by WP_090711651.1.
- H2O + Octadecenoyl-CoA (n-C18:1CoA) => Coenzyme A + H+ + Octadecenoate (n-C18:1) in the cytosol. Fatty-acid-CoA thioesterase (octadecenoate), encoded by WP_090709450.1.
- ATP [cytosol] + Coenzyme A [cytosol] + H+ [periplasm] + Hexanoate (n-C6:0) [periplasm] => AMP [cytosol] + H+ [cytosol] + Hexanoyl-CoA (n-C6:0CoA) [cytosol] + Diphosphate [cytosol]. Fatty-acid-CoA ligase (hexanoate transport via vectoral Co-A coupling), encoded by WP_090711651.1.
- H2O + Hexanoyl-CoA (n-C6:0CoA) => Coenzyme A + H+ + Hexanoate (n-C6:0) in the cytosol. Fatty-acid-CoA thioesterase (hexanoate), encoded by WP_090709450.1.
- ATP [cytosol] + Coenzyme A [cytosol] + H+ [periplasm] + Octanoate (n-C8:0) [periplasm] => AMP [cytosol] + H+ [cytosol] + Octanoyl-CoA (n-C8:0CoA) [cytosol] + Diphosphate [cytosol]. Fatty-acid-CoA ligase (octanoate transport via vectoral Co-A coupling), encoded by WP_090711651.1.
- H2O + Octanoyl-CoA (n-C8:0CoA) => Coenzyme A + H+ + Octanoate (n-C8:0) in the cytosol. Fatty-acid-CoA thioesterase (octanoate), encoded by WP_090709450.1.
- Acetyl-CoA + D-Glucosamine 1-phosphate => N-Acetyl-D-glucosamine 1-phosphate + Coenzyme A + H+ in the cytosol. Glucosamine-1-phosphate N-acetyltransferase (EC 2.3.1.157), encoded by WP_090707913.1 or WP_090712701.1.
- N-Acetyl-D-glucosamine 1-phosphate + H+ + UTP => Diphosphate + UDP-N-acetyl-D-glucosamine in the cytosol. UDP-N-acetylglucosamine diphosphorylase (EC 2.7.7.23), encoded by WP_090707913.1 or WP_090712701.1.
- Phosphoenolpyruvate + UDP-N-acetyl-D-glucosamine => Phosphate + UDP-N-acetyl-3-O-(1-carboxyvinyl)-D-glucosamine in the cytosol. UDP-N-acetylglucosamine 1-carboxyvinyltransferase (EC 2.5.1.7), encoded by WP_090709310.1.
- H+ + Nicotinamide adenine dinucleotide phosphate - reduced + UDP-N-acetyl-3-O-(1-carboxyvinyl)-D-glucosamine => Nicotinamide adenine dinucleotide phosphate + UDP-N-acetylmuramate in the cytosol. UDP-N-acetylenolpyruvoylglucosamine reductase (EC 1.3.1.98), encoded by WP_090708128.1.
- L-Alanine + ATP + UDP-N-acetylmuramate => ADP + H+ + Phosphate + UDP-N-acetylmuramoyl-L-alanine in the cytosol. UDP-N-acetylmuramoyl-L-alanine synthetase (EC 6.3.2.8), encoded by WP_090709831.1.
- ATP + D-Glutamate + UDP-N-acetylmuramoyl-L-alanine => ADP + H+ + Phosphate + UDP-N-acetylmuramoyl-L-alanyl-D-glutamate in the cytosol. UDP-N-acetylmuramoyl-L-alanyl-D-glutamate synthetase (EC 6.3.2.9), encoded by WP_090709839.1.
- Meso-2,6-Diaminoheptanedioate + ATP + UDP-N-acetylmuramoyl-L-alanyl-D-glutamate => ADP + H+ + Phosphate + UDP-N-acetylmuramoyl-L-alanyl-D-gamma-glutamyl-meso-2,6-diaminopimelate in the cytosol. UDP-N-acetylmuramoyl-L-alanyl-D-glutamyl-meso-2,6-diaminopimelate synthetase (EC 6.3.2.13), encoded by WP_090711218.1 or WP_090711818.1.
- CTP + D-Glucose 1-phosphate + H+ <=> Diphosphate + CDP-glucose in the cytosol. Alpha-D-glucose cytidylyltransferase (EC 2.7.7.33), no gene assigned.
- CDP-glucose => H2O + CDP-4-dehydro-6-deoxy-D-glucose in the cytosol. CDP glucose 4 6 dehydratase (EC 4.2.1.45), no gene assigned.
- H+ + Nicotinamide adenine dinucleotide - reduced + CDP-4-dehydro-6-deoxy-D-glucose => H2O + Nicotinamide adenine dinucleotide + CDP-4-dehydro-3-6-dideoxy-D-glucose in the cytosol. CDP 4 dehydro 6 deoxyglucose reductase, no gene assigned.
- H+ + Nicotinamide adenine dinucleotide - reduced + CDP-4-dehydro-3-6-dideoxy-D-glucose => Nicotinamide adenine dinucleotide + CDP-abequose in the cytosol. CDP abequose synthase, no gene assigned.
- DTTP + D-Glucose 1-phosphate + H+ => DTDPglucose + Diphosphate in the cytosol. Glucose-1-phosphate thymidylyltransferase (EC 2.7.7.24), encoded by WP_090709045.1 or WP_090713198.1.
- DTDPglucose => DTDP-4-dehydro-6-deoxy-D-glucose + H2O in the cytosol. DTDPglucose 4,6-dehydratase (EC 4.2.1.46), encoded by WP_090707876.1 or WP_090708885.1 or WP_090708898.1 or WP_090710650.1.
- DTDP-4-dehydro-6-deoxy-D-glucose => DTDP-4-dehydro-6-deoxy-L-mannose in the cytosol. DTDP-4-dehydrorhamnose 3,5-epimerase (EC 5.1.3.13), no gene assigned.
- DTDP-4-dehydro-6-deoxy-L-mannose + H+ + Nicotinamide adenine dinucleotide phosphate - reduced => DTDP-L-rhamnose + Nicotinamide adenine dinucleotide phosphate in the cytosol. DTDP-4-dehydrorhamnose reductase (EC 1.1.1.133), encoded by WP_090707905.1.
- D-Glucose 1-phosphate + H+ + UTP => Diphosphate + UDPglucose in the cytosol. UTP-glucose-1-phosphate uridylyltransferase (irreversible) (EC 2.7.7.9), encoded by WP_090713082.1.
- H2O + 2 Nicotinamide adenine dinucleotide + UDPglucose => 3 H+ + 2 Nicotinamide adenine dinucleotide - reduced + UDP-D-glucuronate in the cytosol. UDPglucose 6-dehydrogenase (EC 1.1.1.22), encoded by WP_090707863.1 or WP_090707915.1.
- D-Fructose 6-phosphate + L-Glutamine => D-Glucosamine 6-phosphate + L-Glutamate in the cytosol. Glutamine-fructose-6-phosphate transaminase (EC 2.6.1.16), encoded by WP_090709211.1 or WP_090712373.1.
- D-Glucosamine 1-phosphate <=> D-Glucosamine 6-phosphate in the cytosol. Phosphoglucosamine mutase (EC 5.4.2.10), encoded by WP_090708368.1.
- D-Glutamate <=> L-Glutamate in the cytosol. Glutamate racemase (EC 5.1.1.3), encoded by WP_090709053.1.
- GDP + H+ + D-Mannose 1-phosphate => GDP-D-mannose + Phosphate in the cytosol. Mannose-1-phosphate guanylyltransferase (GDP) (EC 2.7.7.22), encoded by WP_090707748.1.
- H2O + 1D-myo-Inositol 1-phosphate => Myo-Inositol + Phosphate in the cytosol. Myo-inositol 1-phosphatase (EC 3.1.3.25), encoded by WP_090708171.1 or WP_090709103.1.
- 2 Undecaprenyl-diphospho-N-acetylmuramoyl-(N-acetylglucosamine)-L-ala-D-glu-meso-2,6-diaminopimeloyl-D-ala-D-ala => 2 H+ + Two linked disacharide pentapeptide murein units (uncrosslinked, middle of chain) + 2 Undecaprenyl diphosphate in the extracellular space. Murein polymerizing transglycosylase, encoded by WP_090707860.1.
- Two linked disacharide pentapeptide murein units (uncrosslinked, middle of chain) => D-Alanine + Two disacharide linked murein units, pentapeptide crosslinked tetrapeptide (A2pm->D-ala) (middle of chain) in the extracellular space. Murein crosslinking transpeptidase 1A:(A2pm->D-ala) (periplasm), encoded by WP_090707860.1.
- Two linked disacharide pentapeptide murein units (uncrosslinked, middle of chain) => D-Alanyl-D-alanine + Two disacharide linked murein units, pentapeptide corsslinked tripeptide (A2pm->A2pm) (middle of chain) in the extracellular space. Murein crosslinking transpeptidase 1B:(A2pm->A2pm) (periplasm), encoded by WP_090707860.1.
- Two linked disacharide pentapeptide murein units (uncrosslinked, middle of chain) + Undecaprenyl-diphospho-N-acetylmuramoyl-(N-acetylglucosamine)-L-ala-D-glu-meso-2,6-diaminopimeloyl-D-ala-D-ala => H+ + Three linked disacharide pentapeptide murein units (uncrosslinked, middle of chain) + Undecaprenyl diphosphate in the extracellular space. Murein polymerizing transglycosylase 2 (three linked units), encoded by WP_090707860.1.
- Three linked disacharide pentapeptide murein units (uncrosslinked, middle of chain) => 2 D-Alanine + Three disacharide linked murein units (pentapeptide crosslinked tetrapeptide (A2pm->D-ala) tetrapeptide corsslinked tetrapeptide (A2pm->D-ala)) (middle of chain) in the extracellular space. Murein crosslinking transpeptidase 1A:(A2pm->D-ala) (periplasm), encoded by WP_090707860.1.
- Acetyl-CoA + Undecaprenyl diphosphate galactose-rhamnose-mannose-abequose => Coenzyme A + Undecaprenyl diphosphate galactose-rhamnose-mannose-abequose-acetyl in the cytosol. O-antigen Acetyl-Transferase, no gene assigned.
- H2O + Undecaprenyl diphosphate => H+ + Phosphate + Undecaprenyl phosphate in the cytosol. Undecaprenyl-diphosphatase, encoded by WP_090709750.1.